One subsystem of Gemmobacter-aquarius (paromita98/RECONSTRUCTION-OF-GENOME-SCALE-METABOLIC-MODEL), a genome-scale metabolic model of Paragemmobacter aquarius: 4 reactions and 2 genes.

reaction | equation | compartment | EC | gene rule | PMID
S-Adenosyl-L-methionine:uroporphyrin-III C-methyltransferase | 2 S-Adenosyl-L-methionine + UroporphyrinogenIII <=> H+ + 2 S-Adenosyl-homocysteine + Precorrin 2 | cytosol | 2.1.1.107 | - | -
S-adenosyl-L-methionine:uroporphyrinogen-III C-methyltransferase | S-Adenosyl-L-methionine + UroporphyrinogenIII <=> H+ + S-Adenosyl-homocysteine + Precorrin 1 | cytosol | 2.1.1.107 | - | -
S-adenosyl-L-methionine:precorrin-1 C-methyltransferase | S-Adenosyl-L-methionine + Precorrin 1 <=> S-Adenosyl-homocysteine + Precorrin 2 | cytosol | 2.1.1.107 | - | -
cobyrinate:L-glutamine amido-ligase (ADP-forming) | 2 H2O + 2 ATP + 2 L-Glutamine + Cobyrinate => 2 Phosphate + 2 H+ + 2 ADP + 2 L-Glutamate + Cob(II)yrinate diamide | cytosol | 6.3.5.11 | NZ_CP028918_1_1071132_1072430 or NZ_CP028920_1_164142_162949 | -

Genes: NZ_CP028918_1_1071132_1072430, NZ_CP028920_1_164142_162949

Subsystem: cob(II)yrinate a,c-diamide biosynthesis I (early cobalt insertion)